A KEGG organism pathway
Organism: Hyphomonadaceae bacterium UKL13-1 (Prokaryotes > Bacteria > Alphaproteobacteria > unclassified Hyphomonadaceae)
The steps and any description are KEGG's general ones. This genome's genes are matched to them by orthology.

## Reactions
* 1,2-Dichloroethane => 2-Chloroethanol. 1,2-Dichloroethane + H2O <=> 2-Chloroethanol + Hydrochloric acid (R05284, EC 3.8.1.5). Catalysed by haloalkane dehalogenase: AEM38_06545, AEM38_01000.
* Chloroacetaldehyde => Chloroacetic acid. Chloroacetaldehyde + NAD+ + H2O <=> Chloroacetic acid + NADH + H+ (R05286, EC 1.2.1.3). Catalysed by aldehyde dehydrogenase (NAD+): AEM38_01470.
* Chloroacetic acid => Glycolate. Chloroacetic acid + H2O <=> Glycolate + Hydrochloric acid (R05287, EC 3.8.1.2). Catalysed by 2-haloacid dehalogenase: AEM38_03315.
* trans-1,3-Dichloropropene => trans-3-Chloro-2-propene-1-ol. trans-1,3-Dichloropropene + H2O <=> trans-3-Chloro-2-propene-1-ol + Hydrochloric acid (R05367, EC 3.8.1.5). Catalysed by haloalkane dehalogenase: AEM38_06545, AEM38_01000.
* trans-3-Chloro-2-propene-1-ol => trans-3-Chloroallyl aldehyde. trans-3-Chloro-2-propene-1-ol + NAD+ <=> trans-3-Chloroallyl aldehyde + NADH + H+ (R05233, EC 1.1.1.1). Catalysed by alcohol dehydrogenase, propanol-preferring: AEM38_13685.
* trans-3-Chloroallyl aldehyde => trans-3-Chloroacrylic acid. trans-3-Chloroallyl aldehyde + H2O <=> trans-3-Chloroacrylic acid + 2 H+ (R05237, EC 1.2.1.3). Catalysed by aldehyde dehydrogenase (NAD+): AEM38_01470.
* cis-1,3-Dichloropropene => cis-3-Chloro-2-propene-1-ol. cis-1,3-Dichloropropene + H2O <=> cis-3-Chloro-2-propene-1-ol + Hydrochloric acid (R05368, EC 3.8.1.5). Catalysed by haloalkane dehalogenase: AEM38_06545, AEM38_01000.
* cis-3-Chloro-2-propene-1-ol => cis-3-Chloroallyl aldehyde. cis-3-Chloro-2-propene-1-ol + NAD+ <=> cis-3-Chloroallyl aldehyde + NADH + H+ (R05234, EC 1.1.1.1). Catalysed by alcohol dehydrogenase, propanol-preferring: AEM38_13685.
* cis-3-Chloroallyl aldehyde => cis-3-Chloroacrylic acid. cis-3-Chloroallyl aldehyde + H2O <=> cis-3-Chloroacrylic acid + 2 H+ (R05238, EC 1.2.1.3). Catalysed by aldehyde dehydrogenase (NAD+): AEM38_01470.

This pathway is Chloroalkane and chloroalkene degradation - Hyphomonadaceae bacterium UKL13-1.
KEGG pathway hbc00625
Class: Metabolism > Xenobiotics biodegradation and metabolism
